L-proline biosynthesis in Eubacterium ruminantium

Class: Amino-acid biosynthesis. Proteins placed by automatic annotation (unreviewed entries).

Sub-pathway: L-glutamate 5-semialdehyde from L-glutamate
Step 1 of 2: glutamate 5-kinase (EC 2.7.2.11). Genes: proB (SAMN02745110_01004, A0A1T4LY70)
  L-glutamate + ATP = L-glutamyl 5-phosphate + ADP [RHEA:14877]
Step 2 of 2: glutamate-5-semialdehyde dehydrogenase (EC 1.2.1.41). Genes: proA (SAMN02745110_01006, A0A1T4LZ00)
  L-glutamate 5-semialdehyde + phosphate + NADP(+) = L-glutamyl 5-phosphate + NADPH + H(+) [RHEA:19541]

Sub-pathway: L-proline from L-glutamate 5-semialdehyde
Step 1 of 1: pyrroline-5-carboxylate reductase (EC 1.5.1.2). Genes: proC (SAMN02745110_02009, A0A1T4PI88)
  L-proline + NAD(+) = (S)-1-pyrroline-5-carboxylate + NADH + 2 H(+) [RHEA:14105]
  L-proline + NADP(+) = (S)-1-pyrroline-5-carboxylate + NADPH + 2 H(+) [RHEA:14109]
